Pathway: DNA replication - Pasteurella canis
KEGG pathway pcai03030
Organism: Pasteurella canis (Prokaryotes > Bacteria > other Gammaproteobacteria > Pasteurella)
Genes are placed on KEGG's reference pathway by orthology. The organism may not use every step.
Class: Genetic Information Processing > Replication and repair

Genes:
  dnaQ (K7G93_001194): DNA polymerase III subunit epsilon [K02342; EC 2.7.7.7]
  dnaE (K7G93_001215): DNA polymerase III subunit alpha [K02337; EC 2.7.7.7]
  dnaX (K7G93_000409): DNA polymerase III subunit gamma/tau [K02343; EC 2.7.7.7]
  K7G93_001995: DNA polymerase III subunit delta' [K02341; EC 2.7.7.7]
  holA (K7G93_002037): DNA polymerase III subunit delta [K02340; EC 2.7.7.7]
  K7G93_000229: DNA polymerase III subunit psi [K02344; EC 2.7.7.7]
  K7G93_000982: DNA polymerase III subunit chi [K02339; EC 2.7.7.7]
  dnaN (K7G93_000002): DNA polymerase III subunit beta [K02338; EC 2.7.7.7]
  K7G93_000420: replicative DNA helicase [K02314; EC 5.6.2.3]
  K7G93_000576: replicative DNA helicase [K02314; EC 5.6.2.3]
  dnaG (K7G93_002016): DNA primase [K02316; EC 2.7.7.101]
  ssb (K7G93_000556): single-stranded DNA-binding protein [K03111]
  K7G93_001318: single-stranded DNA-binding protein [K03111]
  rnhA (K7G93_001193): ribonuclease HI [K03469; EC 3.1.26.4]
  rnhB (K7G93_001281): ribonuclease HII [K03470; EC 3.1.26.4]
  polA (K7G93_000083): DNA polymerase I [K02335; EC 2.7.7.7]
  ligA (K7G93_001412): NAD-dependent DNA ligase LigA [K01972; EC 6.5.1.2]
